L-lysine biosynthesis via DAP pathway in Allopusillimonas soli

Class: Amino-acid biosynthesis. Proteins placed by automatic annotation (unreviewed entries).

Sub-pathway: (S)-tetrahydrodipicolinate from L-aspartate
Step 1 of 4: aspartate kinase (EC 2.7.2.4). Genes: H0A68_17535 (A0A853FCX9)
  L-aspartate + ATP = 4-phospho-L-aspartate + ADP [RHEA:23776]
Step 2 of 4: aspartate-semialdehyde dehydrogenase (EC 1.2.1.11). Genes: asd (H0A68_08430, A0A853FA94)
  L-aspartate 4-semialdehyde + phosphate + NADP(+) = 4-phospho-L-aspartate + NADPH + H(+) [RHEA:24284]
Step 3 of 4: 4-hydroxy-tetrahydrodipicolinate synthase (EC 4.3.3.7). Genes: dapA (H0A68_09635, A0A853F8Y9), dapA (H0A68_03130, A0A853FBC4), dapA (H0A68_17325, A0A853FCU1)
  L-aspartate 4-semialdehyde + pyruvate = (2S,4S)-4-hydroxy-2,3,4,5-tetrahydrodipicolinate + H2O + H(+) [RHEA:34171]
Step 4 of 4: 4-hydroxy-tetrahydrodipicolinate reductase (EC 1.17.1.8). Genes: dapB (H0A68_15005, A0A853FET2)
  (S)-2,3,4,5-tetrahydrodipicolinate + NADP(+) + H2O = (2S,4S)-4-hydroxy-2,3,4,5-tetrahydrodipicolinate + NADPH + H(+) [RHEA:35331]
  (S)-2,3,4,5-tetrahydrodipicolinate + NAD(+) + H2O = (2S,4S)-4-hydroxy-2,3,4,5-tetrahydrodipicolinate + NADH + H(+) [RHEA:35323]

Sub-pathway: LL-2,6-diaminopimelate from (S)-tetrahydrodipicolinate (succinylase route)
Step 1 of 3: 2,3,4,5-tetrahydropyridine-2,6-dicarboxylate N-succinyltransferase (EC 2.3.1.117). Genes: dapD (H0A68_09155, A0A853FAS5)
  (S)-2,3,4,5-tetrahydrodipicolinate + succinyl-CoA + H2O = (S)-2-succinylamino-6-oxoheptanedioate + CoA [RHEA:17325]
Step 3 of 3: succinyl-diaminopimelate desuccinylase (EC 3.5.1.18). Genes: dapE (H0A68_09160, A0A853FDZ1), H0A68_14605 (A0A853FJK3)
  N-succinyl-(2S,6S)-2,6-diaminopimelate + H2O = (2S,6S)-2,6-diaminopimelate + succinate [RHEA:22608]

Sub-pathway: DL-2,6-diaminopimelate from LL-2,6-diaminopimelate
Step 1 of 1: diaminopimelate epimerase (EC 5.1.1.7). Genes: dapF (H0A68_14430, A0A853FI19)
  (2S,6S)-2,6-diaminopimelate = meso-2,6-diaminopimelate [RHEA:15393]

Sub-pathway: L-lysine from DL-2,6-diaminopimelate
Step 1 of 1: diaminopimelate decarboxylase (EC 4.1.1.20). Genes: lysA (H0A68_10260, A0A853F9A1)
  meso-2,6-diaminopimelate + H(+) = L-lysine + CO2 [RHEA:15101]
